Glyoxylate cycle in Duganella alba

Class: Carbohydrate metabolism. Proteins placed by automatic annotation (unreviewed entries).

Sub-pathway: (S)-malate from isocitrate
Step 2 of 2: malate synthase (EC 2.3.3.9). Genes: GJ697_19025 (A0A6L5QJG4)
  glyoxylate + acetyl-CoA + H2O = (S)-malate + CoA + H(+) [RHEA:18181]
